One subsystem of EMBL GEMs Aeromonas fluvialis LMG 24681, a genome-scale metabolic model of Aeromonas fluvialis LMG 24681: 7 reactions and 9 genes.
The model file names no subsystems; reactions are grouped by the subsystem or pathway that their identifiers have in BiGG, VMH, KEGG or MetaCyc, so a group may be only a fragment of its pathway.

reaction | equation | compartment | EC | gene rule | PMID
Isocitrate lyase | Isocitrate => Glyoxylate + Succinate | cytosol | 4.1.3.1 | WP_042012613.1 | -
Malate synthase | Acetyl-CoA + Glyoxylate + H2O => Coenzyme A + H+ + L-Malate | cytosol | 2.3.3.9 | WP_042012616.1 | -
Malic enzyme (NAD) | L-Malate + Nicotinamide adenine dinucleotide => CO2 + Nicotinamide adenine dinucleotide - reduced + Pyruvate | cytosol | 1.1.1.39 | WP_042011626.1 | -
Inorganic diphosphatase | H2O + Diphosphate => H+ + 2 Phosphate | cytosol | 3.6.1.1 | WP_033137821.1 or WP_042010011.1 or WP_042011746.1 or WP_042012596.1 | -
Inorganic triphosphatase | H2O + Inorganic triphosphate => H+ + Phosphate + Diphosphate | cytosol | 3.6.1.25 | WP_042011746.1 or WP_042012596.1 | -
Phosphoenolpyruvate carboxylase | CO2 + H2O + Phosphoenolpyruvate => H+ + Oxaloacetate + Phosphate | cytosol | 4.1.1.31 | WP_042012449.1 | -
Phosphoenolpyruvate carboxykinase | ATP + Oxaloacetate => ADP + CO2 + Phosphoenolpyruvate | cytosol | 4.1.1.49 | WP_042013506.1 | -

Genes: WP_042012613.1, WP_042012616.1, WP_042011626.1, WP_033137821.1, WP_042010011.1, WP_042011746.1, WP_042012596.1, WP_042012449.1, WP_042013506.1

Subsystem: Anaplerotic Reactions